heptaprenyl diphosphate biosynthesis

Organism: Olea europaea var. sylvestris
Source: Oeuropaea_sylvestrisCyc enzyme list, placed on PMN pathways by enzyme name (computationally predicted pathway/genome database)

Reaction steps:
1. (2E,6E)-farnesyl diphosphate + 4 3-methylbut-3-en-1-yl diphosphate => all-trans-heptaprenyl diphosphate + 4 diphosphate (EC 2.5.1.30; TRANS-HEXAPRENYLTRANSTRANSFERASE-RXN)
   enzyme: heptaprenyl diphosphate synthase, encoded by Oeu025324.1, Oeu050685.1

Genes (2): Oeu025324.1, Oeu050685.1

Identifier: PWY-5807
Pathway class: All-trans Polyprenyl Diphosphate Biosynthesis
Linked pathways: (2E,6E)-farnesyl diphosphate -> trans, trans-farnesyl diphosphate biosynthesis
Evidence in the reference record: computational

Summary (from the reference record of this pathway):
In this pathway multiple units of isopentenyl diphosphate (IPP) undergo a series of polymerizations to form a polyisoprenoid chain.

The sequential addition of isoprenyl units to (2E,6E)-farnesyl diphosphate is performed by polyprenyl diphosphate synthase enzymes such as the Escherichia coli enzyme octaprenyl diphosphate synthase.

Additional isoprenoid units are added to a maximal length that is determined by the specific enzyme. Most organisms generate polyprenyl chains of predominantly one length. Once completed, the polyprenyl chain is incorporated into other molecules, such as quinones. The enzyme that attaches the polyprenyl chain to the quinone precursor molecule does not have a preference towards a particular length. Thus, the length of the polyprenyl chain in the mature quinone molecule is determined by the predominant polyprenyl diphosphate synthase enzyme of the organism.

In most organisms there is one type of a predominant quinone, with a specific polyprenyl chain length. However, most organisms also have minor amounts of quinones with a different polyprenyl chain length.

Organisms whose main quinone contains a chain of 7 isoprenyl units include some Gram-negative bacteria (for example, the gliding bacterium Flexibacter elegans and the phototroph Allochromatium vinosum strain D), but mostly Gram-positive bacteria, such as many members of the Bacillus, Staphylococcus and Listeria genera. For a review detailing the polyprenyl chain length in different bacteria, see [PMID 7022156].
